# Protein biosynthesis > ribosome biogenesis > small ribosomal subunit (SSU) > SSU proteome > component RPS3

Organism: Chlamydomonas reinhardtii
Source: MapMan bin assignment (PLAZA 5.0)

Genes assigned to this bin (1):
- CHLRE_02g102250v5 (ribosomal protein S3)

Identifier: 17.1.3.1.3
Parent bin: Protein biosynthesis > ribosome biogenesis > small ribosomal subunit (SSU) > SSU proteome
